Valine, leucine and isoleucine degradation - Komagataeibacter xylinus
KEGG pathway gxl00280
Organism: Komagataeibacter xylinus (Prokaryotes > Bacteria > Alphaproteobacteria > Komagataeibacter)
The steps and any description are KEGG's general ones. This genome's genes are matched to them by orthology.
Class: Metabolism > Amino acid metabolism

Reactions
- L-Leucine <=> 4-Methyl-2-oxopentanoate. L-Leucine + 2-Oxoglutarate <=> 4-Methyl-2-oxopentanoate + L-Glutamate (R01090, EC 2.6.1.42). Catalysed by branched-chain amino acid aminotransferase: H845_2978, H845_3181.
- Enzyme N6-(dihydrolipoyl)lysine => Enzyme N6-(lipoyl)lysine. Enzyme N6-(dihydrolipoyl)lysine + NAD+ <=> Enzyme N6-(lipoyl)lysine + NADH + H+ (R07618, EC 1.8.1.4). Catalysed by dihydrolipoyl dehydrogenase: H845_1898, H845_3001.
- (S)-Methylmalonate semialdehyde => Methylmalonate. (S)-Methylmalonate semialdehyde + NAD+ + H2O <=> Methylmalonate + NADH + H+ (R03869, EC 1.2.1.3). Catalysed by aldehyde dehydrogenase (NAD+): H845_1157.
- L-Valine <=> 3-Methyl-2-oxobutanoic acid. L-Valine + 2-Oxoglutarate <=> 3-Methyl-2-oxobutanoic acid + L-Glutamate (R01214, EC 2.6.1.42). Catalysed by branched-chain amino acid aminotransferase: H845_2978, H845_3181.
- L-Isoleucine <=> (S)-3-Methyl-2-oxopentanoic acid. L-Isoleucine + 2-Oxoglutarate <=> (S)-3-Methyl-2-oxopentanoic acid + L-Glutamate (R02199, EC 2.6.1.42). Catalysed by branched-chain amino acid aminotransferase: H845_2978, H845_3181.
- L-3-Aminoisobutanoate <=> (S)-Methylmalonate semialdehyde. L-Alanine + (S)-Methylmalonate semialdehyde <=> Pyruvate + L-3-Aminoisobutanoate (R04187, EC 2.6.1.18). Catalysed by beta-alanine--pyruvate transaminase: H845_1160.
- L-3-Aminoisobutanoate <=> (S)-Methylmalonate semialdehyde. L-3-Aminoisobutanoate + 2-Oxoglutarate <=> (S)-Methylmalonate semialdehyde + L-Glutamate (R04188, EC 2.6.1.22). Catalysed by 4-aminobutyrate aminotransferase / (S)-3-amino-2-methylpropionate transaminase / 5-aminovalerate transaminase: H845_1216.
